Biotin biosynthesis in Nitrincola lacisaponensis

Class: Cofactor biosynthesis. Proteins placed by automatic annotation (unreviewed entries).

Sub-pathway: 7,8-diaminononanoate from 8-amino-7-oxononanoate (SAM route)
Step 1 of 1: adenosylmethionine--8-amino-7-oxononanoate transaminase (EC 2.6.1.62). Genes: bioA (ADINL_1959, A0A063Y2Z3)
  (8S)-8-amino-7-oxononanoate + S-adenosyl-L-methionine = S-adenosyl-4-methylsulfanyl-2-oxobutanoate + (7R,8S)-7,8-diammoniononanoate [RHEA:16861]

Sub-pathway: biotin from 7,8-diaminononanoate
Step 1 of 2: dethiobiotin synthase (EC 6.3.3.3). Genes: bioD (ADINL_1945, A0A063Y431)
  (7R,8S)-7,8-diammoniononanoate + CO2 + ATP = (4R,5S)-dethiobiotin + ADP + phosphate + 3 H(+) [RHEA:15805]
Step 2 of 2: biotin synthase (EC 2.8.1.6). Genes: bioB (ADINL_1949, A0A063Y2Y6)
  (4R,5S)-dethiobiotin + (sulfur carrier)-SH + 2 reduced [2Fe-2S]-[ferredoxin] + 2 S-adenosyl-L-methionine = (sulfur carrier)-H + biotin + 2 5'-deoxyadenosine + 2 L-methionine + 2 oxidized [2Fe-2S]-[ferredoxin] [RHEA:22060]

Not placed at a step:
Member: malonyl-[acyl-carrier protein] O-methyltransferase (EC 2.1.1.197). Genes: bioC (ADINL_1946, A0A063Y4S3)
  malonyl-[ACP] + S-adenosyl-L-methionine = malonyl-[ACP] methyl ester + S-adenosyl-L-homocysteine [RHEA:17105]
Member: 8-amino-7-oxononanoate synthase (EC 2.3.1.47). Genes: bioF (ADINL_1948, A0A063Y1F4)
  6-carboxyhexanoyl-[ACP] + L-alanine + H(+) = (8S)-8-amino-7-oxononanoate + holo-[ACP] + CO2 [RHEA:42288]
